A KEGG organism pathway
Organism: Deefgea tanakiae (Prokaryotes > Bacteria > Betaproteobacteria > Deefgea)
The steps and any description are KEGG's general ones. This genome's genes are matched to them by orthology.

Reaction sequence 1
1) 5-Phospho-alpha-D-ribose 1-diphosphate + L-Glutamine => 5-Phosphoribosylamine. 5-Phosphoribosylamine + Diphosphate + L-Glutamate <=> L-Glutamine + 5-Phospho-alpha-D-ribose 1-diphosphate + H2O (R01072, EC 2.4.2.14). Catalysed by amidophosphoribosyltransferase: purF (K4H28_05125).
2) 5-Phosphoribosylamine => 5'-Phosphoribosylglycinamide. ATP + 5-Phosphoribosylamine + Glycine <=> ADP + Orthophosphate + 5'-Phosphoribosylglycinamide (R04144, EC 6.3.4.13). Catalysed by phosphoribosylamine---glycine ligase: purD (K4H28_12670).
3) 5'-Phosphoribosylglycinamide => 5'-Phosphoribosyl-N-formylglycinamide. 10-Formyltetrahydrofolate + 5'-Phosphoribosylglycinamide <=> Tetrahydrofolate + 5'-Phosphoribosyl-N-formylglycinamide (R04325, EC 2.1.2.2). Catalysed by phosphoribosylglycinamide formyltransferase 1: purN (K4H28_02600). Alternatively: Formate + ATP + 5'-Phosphoribosylglycinamide <=> ADP + Orthophosphate + 5'-Phosphoribosyl-N-formylglycinamide (R06974, EC 6.3.1.21). Catalysed by phosphoribosylglycinamide formyltransferase 2: purT (K4H28_07985).
4) 5'-Phosphoribosyl-N-formylglycinamide => 2-(Formamido)-N1-(5'-phosphoribosyl)acetamidine. ATP + 5'-Phosphoribosyl-N-formylglycinamide + L-Glutamine + H2O <=> ADP + Orthophosphate + 2-(Formamido)-N1-(5'-phosphoribosyl)acetamidine + L-Glutamate (R04463, EC 6.3.5.3). Catalysed by phosphoribosylformylglycinamidine synthase: purL (K4H28_10540).
5) 2-(Formamido)-N1-(5'-phosphoribosyl)acetamidine => Aminoimidazole ribotide. ATP + 2-(Formamido)-N1-(5'-phosphoribosyl)acetamidine <=> ADP + Orthophosphate + Aminoimidazole ribotide (R04208, EC 6.3.3.1). Catalysed by phosphoribosylformylglycinamidine cyclo-ligase: purM (K4H28_02595).
6) Aminoimidazole ribotide => 5-Carboxyamino-1-(5-phospho-D-ribosyl)imidazole. ATP + Aminoimidazole ribotide + HCO3- <=> ADP + Orthophosphate + 5-Carboxyamino-1-(5-phospho-D-ribosyl)imidazole (R07404, EC 6.3.4.18). Catalysed by 5-(carboxyamino)imidazole ribonucleotide synthase: K4H28_16525.
7) 5-Carboxyamino-1-(5-phospho-D-ribosyl)imidazole <=> 1-(5-Phospho-D-ribosyl)-5-amino-4-imidazolecarboxylate (R07405, EC 5.4.99.18). Catalysed by 5-(carboxyamino)imidazole ribonucleotide mutase: purE (K4H28_16535).
8) 1-(5-Phospho-D-ribosyl)-5-amino-4-imidazolecarboxylate <=> 1-(5'-Phosphoribosyl)-5-amino-4-(N-succinocarboxamide)-imidazole. ATP + 1-(5-Phospho-D-ribosyl)-5-amino-4-imidazolecarboxylate + L-Aspartate <=> ADP + Orthophosphate + 1-(5'-Phosphoribosyl)-5-amino-4-(N-succinocarboxamide)-imidazole (R04591, EC 6.3.2.6). Catalysed by phosphoribosylaminoimidazole-succinocarboxamide synthase: K4H28_16510.
9) 1-(5'-Phosphoribosyl)-5-amino-4-(N-succinocarboxamide)-imidazole <=> 1-(5'-Phosphoribosyl)-5-amino-4-imidazolecarboxamide. 1-(5'-Phosphoribosyl)-5-amino-4-(N-succinocarboxamide)-imidazole <=> Fumarate + 1-(5'-Phosphoribosyl)-5-amino-4-imidazolecarboxamide (R04559, EC 4.3.2.2). Catalysed by adenylosuccinate lyase: purB (K4H28_09580).
10) 1-(5'-Phosphoribosyl)-5-amino-4-imidazolecarboxamide => 1-(5'-Phosphoribosyl)-5-formamido-4-imidazolecarboxamide. 10-Formyltetrahydrofolate + 1-(5'-Phosphoribosyl)-5-amino-4-imidazolecarboxamide <=> Tetrahydrofolate + 1-(5'-Phosphoribosyl)-5-formamido-4-imidazolecarboxamide (R04560, EC 2.1.2.3). Catalysed by phosphoribosylaminoimidazolecarboxamide formyltransferase / IMP cyclohydrolase: purH (K4H28_12680).
11) 1-(5'-Phosphoribosyl)-5-formamido-4-imidazolecarboxamide <=> IMP. IMP + H2O <=> 1-(5'-Phosphoribosyl)-5-formamido-4-imidazolecarboxamide (R01127, EC 3.5.4.10). Catalysed by phosphoribosylaminoimidazolecarboxamide formyltransferase / IMP cyclohydrolase: purH.

Reaction sequence 2
1) IMP => Xanthosine 5'-phosphate. IMP + NAD+ + H2O <=> Xanthosine 5'-phosphate + NADH + H+ (R01130, EC 1.1.1.205). Catalysed by IMP dehydrogenase: guaB (K4H28_08695).
2) Xanthosine 5'-phosphate => GMP. ATP + Xanthosine 5'-phosphate + Ammonia <=> AMP + Diphosphate + GMP (R01230, EC 6.3.5.2). Catalysed by GMP synthase (glutamine-hydrolysing): guaA (K4H28_03430). Alternatively: ATP + Xanthosine 5'-phosphate + L-Glutamine + H2O <=> AMP + Diphosphate + GMP + L-Glutamate (R01231, EC 6.3.5.2). Catalysed by GMP synthase (glutamine-hydrolysing): guaA.
3) GMP <=> GDP. ATP + GMP <=> ADP + GDP (R00332, EC 2.7.4.8). Catalysed by guanylate kinase: gmk (K4H28_10445).
4) GDP <=> GTP. ATP + GDP <=> ADP + GTP (R00330, EC 2.7.4.6). Catalysed by nucleoside-diphosphate kinase: ndk (K4H28_08650).

Reaction sequence 3
1) IMP => N6-(1,2-Dicarboxyethyl)-AMP. GTP + IMP + L-Aspartate <=> GDP + Orthophosphate + N6-(1,2-Dicarboxyethyl)-AMP (R01135, EC 6.3.4.4). Catalysed by adenylosuccinate synthase: K4H28_08575.
2) N6-(1,2-Dicarboxyethyl)-AMP => AMP. N6-(1,2-Dicarboxyethyl)-AMP <=> Fumarate + AMP (R01083, EC 4.3.2.2). Catalysed by adenylosuccinate lyase: purB.
3) AMP <=> ADP. ATP + AMP <=> 2 ADP (R00127, EC 2.7.4.3). Catalysed by adenylate kinase: adk (K4H28_07665).
4) ADP <=> ATP. ATP + NDP <=> ADP + Nucleoside triphosphate (R00331, EC 2.7.4.6). Catalysed by nucleoside-diphosphate kinase: ndk.

Reaction sequence 4
1) ADP => dADP. dADP + Thioredoxin disulfide + H2O <=> Thioredoxin + ADP (R02017, EC 1.17.4.1). Catalysed by ribonucleoside-diphosphate reductase alpha chain: K4H28_04670; ribonucleoside-diphosphate reductase beta chain: K4H28_04690.
2) dADP <=> dATP. ATP + dADP <=> ADP + dATP (R01137, EC 2.7.4.6). Catalysed by nucleoside-diphosphate kinase: ndk.
3) New starting compound: GDP => dGDP. dGDP + Thioredoxin disulfide + H2O <=> GDP + Thioredoxin (R02019, EC 1.17.4.1). Catalysed by ribonucleoside-diphosphate reductase alpha chain: K4H28_04670; ribonucleoside-diphosphate reductase beta chain: K4H28_04690.
4) dGDP <=> dGTP. ATP + dGDP <=> ADP + dGTP (R01857, EC 2.7.4.6). Catalysed by nucleoside-diphosphate kinase: ndk.
5) New starting compound: CDP => dCDP. dCDP + Thioredoxin disulfide + H2O <=> Thioredoxin + CDP (R02024, EC 1.17.4.1). Catalysed by ribonucleoside-diphosphate reductase alpha chain: K4H28_04670; ribonucleoside-diphosphate reductase beta chain: K4H28_04690.
6) dCDP => dCTP. ATP + dCDP <=> ADP + dCTP (R02326, EC 2.7.4.6). Catalysed by nucleoside-diphosphate kinase: ndk.
7) New starting compound: UDP => dUDP. dUDP + Thioredoxin disulfide + H2O <=> Thioredoxin + UDP (R02018, EC 1.17.4.1). Catalysed by ribonucleoside-diphosphate reductase alpha chain: K4H28_04670; ribonucleoside-diphosphate reductase beta chain: K4H28_04690.
8) dUDP => dUTP. ATP + dUDP <=> ADP + dUTP (R02331, EC 2.7.4.6). Catalysed by nucleoside-diphosphate kinase: ndk.

Reaction sequence 5 (genes listed for only part of it)
1) AMP => IMP. Reaction R00181. No gene is listed for this step.
2) IMP => Inosine. IMP + H2O <=> Inosine + Orthophosphate (R01126, EC 3.1.3.5). Catalysed by 5'-nucleotidase: K4H28_14420; 5'-nucleotidase: K4H28_02945; 5'/3'-nucleotidase: surE (K4H28_06570).
3) From the substrate of step 1: AMP => Adenosine. AMP + H2O <=> Adenosine + Orthophosphate (R00183, EC 3.1.3.5). Catalysed by 5'-nucleotidase: K4H28_14420; 5'-nucleotidase: K4H28_02945; 5'/3'-nucleotidase: surE.
4) Adenosine => Inosine. Adenosine + H2O <=> Inosine + Ammonia (R01560, EC 3.5.4.4). Catalysed by purine-nucleoside/S-methyl-5'-thioadenosine phosphorylase / adenosine deaminase: pgeF (K4H28_11235).
5) Inosine <=> Hypoxanthine. Inosine + Orthophosphate <=> Hypoxanthine + alpha-D-Ribose 1-phosphate (R01863, EC 2.4.2.1). Catalysed by purine-nucleoside/S-methyl-5'-thioadenosine phosphorylase / adenosine deaminase: pgeF; purine/pyrimidine-nucleoside phosphorylase: K4H28_03205.
6) Hypoxanthine => Xanthine. Reaction R01768 or R01769. No gene is listed for this step.
7) Xanthine => Urate. Reaction R02103 or R02107. No gene is listed for this step.

Reaction sequence 6 (genes listed for only part of it)
1) GMP => Guanosine. GMP + H2O <=> Guanosine + Orthophosphate (R01227, EC 3.1.3.5). Catalysed by 5'-nucleotidase: K4H28_14420; 5'-nucleotidase: K4H28_02945; 5'/3'-nucleotidase: surE.
2) Guanosine <=> Guanine. Guanosine + Orthophosphate <=> Guanine + alpha-D-Ribose 1-phosphate (R02147, EC 2.4.2.1). Catalysed by purine-nucleoside/S-methyl-5'-thioadenosine phosphorylase / adenosine deaminase: pgeF; purine/pyrimidine-nucleoside phosphorylase: K4H28_03205.
3) Guanine => Xanthine. Reaction R01676. No gene is listed for this step.
4) Xanthine => Urate. Reaction R02103 or R02107. No gene is listed for this step.

Further reactions
- D-Ribose 5-phosphate => 5-Phospho-alpha-D-ribose 1-diphosphate. ATP + D-Ribose 5-phosphate <=> AMP + 5-Phospho-alpha-D-ribose 1-diphosphate (R01049, EC 2.7.6.1). Catalysed by ribose-phosphate pyrophosphokinase: K4H28_15870.
- 1-(5'-Phosphoribosyl)-5-amino-4-imidazolecarboxamide <=> 5-Amino-4-imidazolecarboxyamide. 1-(5'-Phosphoribosyl)-5-amino-4-imidazolecarboxamide + Diphosphate <=> 5-Amino-4-imidazolecarboxyamide + 5-Phospho-alpha-D-ribose 1-diphosphate (R04378, EC 2.4.2.7). Catalysed by adenine phosphoribosyltransferase: K4H28_06745.
- Adenine => Hypoxanthine. Adenine + H2O <=> Hypoxanthine + Ammonia (R01244, EC 3.5.4.2). Catalysed by adenine deaminase: K4H28_04675.
- Hypoxanthine => IMP. IMP + Diphosphate <=> Hypoxanthine + 5-Phospho-alpha-D-ribose 1-diphosphate (R01132, EC 2.4.2.8). Catalysed by hypoxanthine phosphoribosyltransferase: K4H28_06740.
- dAMP <=> dADP. ATP + dAMP <=> ADP + dADP (R01547, EC 2.7.4.3). Catalysed by adenylate kinase: adk.
- dAMP <=> Deoxyadenosine. dAMP + H2O <=> Deoxyadenosine + Orthophosphate (R02088, EC 3.1.3.5). Catalysed by 5'-nucleotidase: K4H28_14420; 5'-nucleotidase: K4H28_02945; 5'/3'-nucleotidase: surE.
- AMP <=> Adenine. AMP + Diphosphate <=> Adenine + 5-Phospho-alpha-D-ribose 1-diphosphate (R00190, EC 2.4.2.7). Catalysed by adenine phosphoribosyltransferase: K4H28_06745.
- Adenosine <=> AMP. ATP + Adenosine <=> ADP + AMP (R00185, EC 2.7.1.20). Catalysed by adenosine kinase: K4H28_13560.
- Adenosine <=> Adenine. Adenosine + Orthophosphate <=> Adenine + alpha-D-Ribose 1-phosphate (R01561, EC 2.4.2.1). Catalysed by purine-nucleoside/S-methyl-5'-thioadenosine phosphorylase / adenosine deaminase: pgeF; purine/pyrimidine-nucleoside phosphorylase: K4H28_03205.
- Xanthine => Xanthosine 5'-phosphate. Xanthosine 5'-phosphate + Diphosphate <=> Xanthine + 5-Phospho-alpha-D-ribose 1-diphosphate (R02142, EC 2.4.2.8). Catalysed by hypoxanthine phosphoribosyltransferase: K4H28_06740.
- Xanthosine 5'-phosphate => Xanthosine. Xanthosine 5'-phosphate + H2O <=> Xanthosine + Orthophosphate (R02719, EC 3.1.3.5). Catalysed by 5'-nucleotidase: K4H28_14420; 5'-nucleotidase: K4H28_02945; 5'/3'-nucleotidase: surE.
- Xanthosine <=> Xanthine. Xanthosine + Orthophosphate <=> Xanthine + alpha-D-Ribose 1-phosphate (R02297, EC 2.4.2.1). Catalysed by purine/pyrimidine-nucleoside phosphorylase: K4H28_03205.
- P1,P4-Bis(5'-adenosyl)tetraphosphate => ADP. P1,P4-Bis(5'-adenosyl)tetraphosphate + H2O <=> 2 ADP (R00125, EC 3.6.1.41). Catalysed by bis(5'-nucleosyl)-tetraphosphatase (symmetrical): K4H28_12285.
- ATP => 3',5'-Cyclic AMP. ATP <=> 3',5'-Cyclic AMP + Diphosphate (R00089, EC 4.6.1.1). Catalysed by adenylate cyclase: K4H28_14680.
- ATP => dATP. ATP + Formate <=> dATP + CO2 + H2O (R11634, EC 1.1.98.6). Catalysed by ribonucleoside-triphosphate reductase (formate): nrdD (K4H28_10935).
- Guanine => GMP. GMP + Diphosphate <=> Guanine + 5-Phospho-alpha-D-ribose 1-diphosphate (R01229, EC 2.4.2.8). Catalysed by hypoxanthine phosphoribosyltransferase: K4H28_06740.
- dGTP => dGMP. dGTP + H2O <=> dGMP + Diphosphate (R01855, EC 3.6.1.-). Catalysed by XTP/dITP diphosphohydrolase: rdgB (K4H28_08985).
- dGMP <=> Deoxyguanosine. dGMP + H2O <=> Deoxyguanosine + Orthophosphate (R01968, EC 3.1.3.5). Catalysed by 5'-nucleotidase: K4H28_14420; 5'-nucleotidase: K4H28_02945; 5'/3'-nucleotidase: surE.
- dGMP <=> dGDP. ATP + dGMP <=> ADP + dGDP (R02090, EC 2.7.4.8). Catalysed by guanylate kinase: gmk.
- N6-Succino-2-amino-2'-deoxyadenylate => dZMP. N6-Succino-2-amino-2'-deoxyadenylate <=> dZMP + Fumarate (R12851, EC 4.3.2.2). Catalysed by adenylosuccinate lyase: purB.
- dZMP => dZDP. dZMP + ATP <=> dZDP + ADP (R12852, EC 2.7.4.8). Catalysed by guanylate kinase: gmk.
- dZDP => dZTP. dZDP + ATP <=> dZTP + ADP (R12853, EC 2.7.4.6). Catalysed by nucleoside-diphosphate kinase: ndk.
- dGTP => Deoxyguanosine. dGTP + H2O <=> Deoxyguanosine + Triphosphate (R01856, EC 3.1.5.1). Catalysed by dGTPase: K4H28_00505.
- GTP => Guanosine 3'-diphosphate 5'-triphosphate. ATP + GTP <=> AMP + Guanosine 3'-diphosphate 5'-triphosphate (R00429, EC 2.7.6.5). Catalysed by GTP pyrophosphokinase: K4H28_10685; GTP diphosphokinase / guanosine-3',5'-bis(diphosphate) 3'-diphosphatase: K4H28_10435.
- Guanosine 3'-diphosphate 5'-triphosphate <=> Guanosine 3',5'-bis(diphosphate). Guanosine 3'-diphosphate 5'-triphosphate + H2O <=> Guanosine 3',5'-bis(diphosphate) + Orthophosphate (R03409, EC 3.6.1.11, 3.6.1.40). Catalysed by exopolyphosphatase / guanosine-5'-triphosphate,3'-diphosphate pyrophosphatase: ppx (K4H28_12550).
- Guanosine 3',5'-bis(diphosphate) <=> GDP. Guanosine 3',5'-bis(diphosphate) + H2O <=> GDP + Diphosphate (R00336, EC 3.1.7.2). Catalysed by GTP diphosphokinase / guanosine-3',5'-bis(diphosphate) 3'-diphosphatase: K4H28_10435.
- GTP => 3',5'-Cyclic GMP. GTP <=> 3',5'-Cyclic GMP + Diphosphate (R00434, EC 4.6.1.1). Catalysed by adenylate cyclase: K4H28_14680.
- GTP => dGTP. GTP + Formate <=> dGTP + CO2 + H2O (R11633, EC 1.1.98.6). Catalysed by ribonucleoside-triphosphate reductase (formate): nrdD.
- IDP <=> ITP. ATP + IDP <=> ADP + ITP (R00722, EC 2.7.4.6). Catalysed by nucleoside-diphosphate kinase: ndk.
- ITP => IMP. ITP + H2O <=> IMP + Diphosphate (R00720, EC 3.6.1.66). Catalysed by XTP/dITP diphosphohydrolase: rdgB.
- ADP-ribose => D-Ribose 5-phosphate. ADP-ribose + H2O <=> AMP + D-Ribose 5-phosphate (R01054, EC 3.6.1.13, 3.6.1.-). Catalysed by ADP-ribose diphosphatase: K4H28_10175.
- alpha-D-Ribose 1-phosphate <=> D-Ribose 5-phosphate (R01057, EC 5.4.2.2). Catalysed by phosphoglucomutase: K4H28_14895, K4H28_10195.
- XTP => Xanthosine 5'-phosphate. XTP + H2O <=> Xanthosine 5'-phosphate + Diphosphate (R02720, EC 3.6.1.66). Catalysed by XTP/dITP diphosphohydrolase: rdgB.
- dIDP <=> dITP. ATP + dIDP <=> ADP + dITP (R03530, EC 2.7.4.6). Catalysed by nucleoside-diphosphate kinase: ndk.
- dITP => 2'-Deoxyinosine 5'-phosphate. dITP + H2O <=> 2'-Deoxyinosine 5'-phosphate + Diphosphate (R03531, EC 3.6.1.66). Catalysed by XTP/dITP diphosphohydrolase: rdgB.
- 3'-AMP => Adenosine. 3'-AMP + H2O <=> Adenosine + Orthophosphate (R01562, EC 3.1.3.6). Catalysed by 5'/3'-nucleotidase: surE.
- Guanosine 3'-phosphate => Guanosine. Guanosine 3'-phosphate + H2O <=> Guanosine + Orthophosphate (R02148, EC 3.1.3.6). Catalysed by 5'/3'-nucleotidase: surE.
- Sulfate => Adenylyl sulfate. ATP + Sulfate <=> Diphosphate + Adenylyl sulfate (R00529, EC 2.7.7.4). Catalysed by sulfate adenylyltransferase subunit 1: cysN (K4H28_00190); sulfate adenylyltransferase subunit 2: cysD (K4H28_00180).

The pathway described above: Purine metabolism - Deefgea tanakiae
KEGG pathway dtk00230
Class: Metabolism > Nucleotide metabolism

Modules complete in this genome
- De novo purine biosynthesis, PRPP + glutamine => IMP (M00048)
- Adenine ribonucleotide biosynthesis, IMP => ADP,ATP (M00049)
- Guanine ribonucleotide biosynthesis, IMP => GDP,GTP (M00050)
- Deoxyribonucleotide biosynthesis, ADP/GDP/CDP/UDP => dATP/dGTP/dCTP/dUTP (M00053)
- PRPP biosynthesis, ribose-5P => PRPP (M00005)
